NAD(+) biosynthesis in Burhinus bistriatus

Class: Cofactor biosynthesis. Proteins placed by automatic annotation (unreviewed entries).

Sub-pathway: nicotinamide D-ribonucleotide from 5-phospho-alpha-D-ribose 1-diphosphate and nicotinamide
Step 1 of 1: nicotinamide phosphoribosyltransferase (EC 2.4.2.12). Genes: Nampt (BURBIS_R12813, A0A7K4SZ60)
  beta-nicotinamide D-ribonucleotide + diphosphate = 5-phospho-alpha-D-ribose 1-diphosphate + nicotinamide + H(+) [RHEA:16149]

Sub-pathway: nicotinate D-ribonucleotide from nicotinate
Step 1 of 1: nicotinate phosphoribosyltransferase (EC 6.3.4.21). Genes: Naprt (BURBIS_R12936, A0A7K4SXJ1)
  5-phospho-alpha-D-ribose 1-diphosphate + nicotinate + ATP + H2O = nicotinate beta-D-ribonucleotide + ADP + phosphate + diphosphate [RHEA:36163]

Sub-pathway: deamido-NAD(+) from nicotinate D-ribonucleotide
Step 1 of 1: nicotinate-nucleotide adenylyltransferase (EC 2.7.7.18); nicotinamide-nucleotide adenylyltransferase (EC 2.7.7.1). Genes: Nmnat1 (BURBIS_R11978, A0A7K4ST23), Nmnat2 (BURBIS_R02047, A0A7K4SWP7), Nmnat3 (BURBIS_R11015, A0A7K4TD26)
  nicotinate beta-D-ribonucleotide + ATP + H(+) = deamido-NAD(+) + diphosphate [RHEA:22860]
  beta-nicotinamide D-ribonucleotide + ATP + H(+) = diphosphate + NAD(+) [RHEA:21360]

Not placed at a step:
Other members. Genes: Nadsyn1 (BURBIS_R04790, A0A7K4T666)
